MapMan bin: RNA processing > RNA modification > mRNA methylation > N6-methyladenosine methylation reading > methylation reader (ECT)
Species: Zea mays
Database: MapMan bin assignment (PLAZA 5.0)
Identifier: 16.5.8.2.1
Parent bin: RNA processing > RNA modification > mRNA methylation > N6-methyladenosine methylation reading

Genes assigned to this bin (19):
LOC100382673, Zm00001eb390780, LOC100193484, LOC100191952, LOC100383052, Zm00001eb067780, LOC100192484, LOC100382589, Zm00001eb117310, LOC100502368, LOC100383150, LOC100383436, LOC109942023, LOC100193454, LOC100381631, LOC100383598, LOC100281658, LOC103651353, LOC100285206
